Ethanolamine degradation in Pseudomonas trivialis

Class: Amine and polyamine degradation. Proteins placed by automatic annotation (unreviewed entries).

Member: ethanolamine ammonia-lyase (EC 4.3.1.7). Genes: eutB (AA957_17900, A0A0H5AAC7), eutC (AA957_17895, A0A0H5AE54)
  ethanolamine = acetaldehyde + NH4(+) [RHEA:15313]
